Organism: Caldicellulosiruptor kronotskyensis 2002. Proteins placed by automatic annotation (unreviewed entries).

Sub-pathway: D-glyceraldehyde 3-phosphate and acetaldehyde from 2-deoxy-alpha-D-ribose 1-phosphate
Step 2 of 2: deoxyribose-phosphate aldolase (EC 4.1.2.4). Genes: deoC (Calkro_0939, E4SDR0)
  2-deoxy-D-ribose 5-phosphate = D-glyceraldehyde 3-phosphate + acetaldehyde [RHEA:12821]

Pathway: 2-deoxy-D-ribose 1-phosphate degradation (carbohydrate degradation) in Caldicellulosiruptor kronotskyensis 2002.
